Transport, Outer Membrane in Pseudoalteromonas ulvae TC14
Subsystem of EMBL GEMs Pseudoalteromonas ulvae TC14, a genome-scale metabolic model of Pseudoalteromonas ulvae TC14. It holds 27 reactions and 14 genes.
The model file names no subsystems; reactions are grouped by the subsystem or pathway that their identifiers have in BiGG, VMH, KEGG or MetaCyc, so a group may be only a fragment of its pathway.

1. 3-methylbutanoic acid transport via diffusion (extracellular to periplasm) (3MBtex)
   3-Methylbutanoic acid [extracellular space] ⇌ 3-Methylbutanoic acid [periplasm]
   Genes: WP_086744370.1 or WP_086745940.1

2. Adenosine transport via diffusion (extracellular to periplasm) (ADNtex)
   Adenosine [extracellular space] ⇌ Adenosine [periplasm]

3. Butanol transport via diffusion (extracellular to periplasm) (BTOHtex)
   Butanol [extracellular space] ⇌ Butanol [periplasm]
   Genes: WP_086744370.1 or WP_086745940.1

4. Deoxyadenosine transport via diffusion (extracellular to periplasm) (DADNtex)
   Deoxyadenosine [extracellular space] ⇌ Deoxyadenosine [periplasm]

5. Deoxycytidine transport via diffusion (extracellular to periplasm) (DCYTtex)
   Deoxycytidine [extracellular space] ⇌ Deoxycytidine [periplasm]

6. Fatty acid (dodecanoate) transport via facilitated irreversible diffusion (extracellular to periplasm) (DDCAtexi)
   Dodecanoate (n-C12:0) [extracellular space] → Dodecanoate (n-C12:0) [periplasm]
   Genes: WP_086743182.1

7. Deoxyuridine transport via diffusion (extracellular to periplasm) (DURItex)
   Deoxyuridine [extracellular space] ⇌ Deoxyuridine [periplasm]

8. Fe-enterobactin transport via ton system (extracellular) (FEENTERtonex)
   Fe-enterobactin [extracellular space] + H+ [periplasm] → H+ [cytosol] + Fe-enterobactin [periplasm]
   Genes: (WP_086743573.1 and WP_086743574.1 and WP_086744018.1) or (WP_086743573.1 and WP_086743574.1 and WP_086745487.1 and WP_086745633.1)

9. Ferrioxamine E fe transport via diffusion extracellular to periplasm (FEROXEFEtex)
   Ferrioxamine-E-fe [extracellular space] ⇌ Ferrioxamine-E-fe [periplasm]

10. Guanine transport via diffusion (extracellular to periplasm) (GUAtex)
   Guanine [extracellular space] ⇌ Guanine [periplasm]
   Genes: WP_086744370.1 or WP_086745940.1

11. Bicarbonate transport via diffusion (extracellular to periplasm) (HCO3tex)
   Bicarbonate [extracellular space] ⇌ Bicarbonate [periplasm]

12. Hexadecanoate transport via facilitated irreversible diffusion (extracellular to periplasm) (HDCAtexi)
   Hexadecanoate (n-C16:0) [extracellular space] → Hexadecanoate (n-C16:0) [periplasm]
   Genes: WP_086743182.1

13. Hexadecenoate transport via facilitated irreversible diffusion (extracellular to periplasm) (HDCEAtexi)
   Hexadecenoate (n-C16:1) [extracellular space] → Hexadecenoate (n-C16:1) [periplasm]
   Genes: WP_086743182.1

14. KDO(2)-lipid IV A transport via vector (periplasm to extracellular) (K2L4Atex)
   KDO(2)-lipid IV(A) [periplasm] → KDO(2)-lipid IV(A) [extracellular space]

15. Octadecanoate transport via facilitated irreversible diffusion (extracellular to periplasm) (OCDCAtexi)
   Octadecanoate (n-C18:0) [extracellular space] → Octadecanoate (n-C18:0) [periplasm]
   Genes: WP_086743182.1

16. Octadecenoate (n-C18:1) transport via facilitated irreversible diffusion (extracellular to periplasm) (OCDCEAtexi)
   Octadecenoate (n-C18:1) [extracellular space] → Octadecenoate (n-C18:1) [periplasm]
   Genes: WP_086743182.1

17. Oxalate:Formate antiporter (extracellular to periplasm) (OXFOtex)
   Oxalate [extracellular space] ⇌ Oxalate [periplasm]
   Genes: WP_086744370.1 or WP_086745940.1

18. Propanol transport via diffusion (extracellular to periplasm) (PPOHtex)
   1-Propanol [extracellular space] ⇌ 1-Propanol [periplasm]
   Genes: WP_086744370.1 or WP_086745940.1

19. Salmochelin S4 Fe III transport via ton system extracellular (SALCHS4FEtonex)
   H+ [periplasm] + Salmochelin-S4-Fe-III [extracellular space] → H+ [cytosol] + Salmochelin-S4-Fe-III [periplasm]
   Genes: (WP_086743573.1 and WP_086743574.1 and WP_086743972.1 and WP_086745633.1) or (WP_086743573.1 and WP_086743574.1 and WP_086744239.1 and WP_086745633.1) or (WP_086743573.1 and WP_086743574.1 and WP_086744811.1 and WP_086745633.1) or (WP_086743573.1 and WP_086743574.1 and WP_086745487.1 and WP_086745633.1)

20. Toluene  outer membrane porin transport (TOLtex)
   Toluene [extracellular space] ⇌ Toluene [periplasm]
   Genes: WP_086744370.1 or WP_086745940.1

21. Tetradecanoate transport via facilitated irreversible diffusion (extracellular to periplasm) (TTDCAtexi)
   Tetradecanoate (n-C14:0) [extracellular space] → Tetradecanoate (n-C14:0) [periplasm]
   Genes: WP_086743182.1

22. Tetradecenoate transport via facilitated irreversible diffusion (extracellular to periplasm) (TTDCEAtexi)
   Tetradecenoate (n-C14:1) [extracellular space] → Tetradecenoate (n-C14:1) [periplasm]
   Genes: WP_086743182.1

23. Uridine transport via diffusion (extracellular to periplasm) (URItex)
   Uridine [extracellular space] ⇌ Uridine [periplasm]

24. Novobiocin transport via diffusion (extracellular to periplasm) (NOVBCNtex)
   Novobiocin [extracellular space] ⇌ Novobiocin [periplasm]
   Genes: none (spontaneous)

25. Novobiocin transport via TolC system (NOVBCNtpp)
   H+ [periplasm] + Novobiocin [periplasm] → H+ [cytosol] + Novobiocin [extracellular space]
   Genes: WP_086742458.1 and WP_086743945.1 and WP_086745218.1

26. Rifampin transport via diffusion (extracellular to periplasm) (RFAMPtex)
   Rifampin [extracellular space] ⇌ Rifampin [periplasm]
   Genes: none (spontaneous)

27. Rifampin transport via TolC system (RFAMPtpp)
   H+ [periplasm] + Rifampin [periplasm] → H+ [cytosol] + Rifampin [extracellular space]
   Genes: WP_086742458.1 and WP_086743945.1 and WP_086745218.1